Fluorobenzoate degradation - Mycobacterium noviomagense
KEGG pathway mnv00364
Organism: Mycobacterium noviomagense (Prokaryotes > Bacteria > Actinomycetota > Mycobacterium)
Derived from the reference map by orthology, which does not show that the pathway is active here.
Only part of this genome's gene assignments is listed here.
Class: Metabolism > Xenobiotics biodegradation and metabolism

[Reactions]
* 5-Fluoromuconolactone => 2-Maleylacetate. 5-Fluoromuconolactone + H2O <=> 2-Maleylacetate + Hydrofluoric acid (R08120, EC 3.1.1.45). Catalysed by carboxymethylenebutenolidase: MNVI_00630.
* 4-Fluoromuconolactone => 2-Maleylacetate. 4-Fluoromuconolactone + H2O <=> 2-Maleylacetate + Hydrofluoric acid (R08121, EC 3.1.1.45). Catalysed by carboxymethylenebutenolidase: MNVI_00630.
